Organism: Thermococcus radiotolerans. Proteins placed by automatic annotation (unreviewed entries).

Member: dTDP-4-dehydrorhamnose 3,5-epimerase (EC 5.1.3.13). Genes: A3L10_09635 (A0A2Z2N2Z5)
  dTDP-4-dehydro-6-deoxy-alpha-D-glucose = dTDP-4-dehydro-beta-L-rhamnose [RHEA:16969]

Pathway: dTDP-L-rhamnose biosynthesis (carbohydrate biosynthesis) in Thermococcus radiotolerans.
